Biosynthesis of various plant secondary metabolites - Bifidobacterium pseudocatenulatum
KEGG pathway bpsc00999
Organism: Bifidobacterium pseudocatenulatum (Prokaryotes > Bacteria > Actinomycetota > Bifidobacterium)
Projected from a reference pathway through KEGG orthologs, so not all of it need apply to this organism.
Class: Metabolism > Biosynthesis of other secondary metabolites

## Reactions
L-Methionine => S-Adenosyl-L-methionine. Orthophosphate + Diphosphate + S-Adenosyl-L-methionine <=> ATP + L-Methionine + H2O (R00177, EC 2.5.1.6). Catalysed by S-adenosylmethionine synthetase: BBPC_0594.
cis-beta-D-Glucosyl-2-hydroxycinnamate => cis-2-Hydroxycinnamate. cis-beta-D-Glucosyl-2-hydroxycinnamate + H2O <=> cis-2-Hydroxycinnamate + D-Glucose (R04998, EC 3.2.1.21). Catalysed by beta-glucosidase: BBPC_1372, BBPC_1376, BBPC_1761, BBPC_1818.

## Compounds on the reference map, across all species
S-Adenosyl-L-methionine; Acetyl-CoA; Oxaloacetate; L-Aspartate; L-Methionine; Phosphoenolpyruvate; L-Tryptophan; L-Phenylalanine; L-Tyrosine; Malonyl-CoA; Anthranilate; Agmatine; p-Coumaroyl-CoA; Chorismate; Prephenate; Caffeoyl-CoA; Geranylgeranyl diphosphate; Feruloyl-CoA; trans-Cinnamate; trans,trans-Farnesyl diphosphate; Indole; Shikimate; Coniferyl alcohol; Squalene; Bergaptol; Xanthotoxol; (S)-2,3-Epoxysqualene; 1-O-Galloyl-beta-D-glucose; 3-(2-Hydroxyphenyl)propanoate; Gallate; Scopolin; Bergapten; Scopoletin; trans-2-Hydroxycinnamate; Xanthotoxin; Isopimpinellin; Dihydrocoumarin; 3-Dehydroshikimate; 5-Hydroxyxanthotoxin; Indoleglycerol phosphate; p-Coumaroylagmatine; Pentagalloylglucose; DIMBOA-glucoside; trans-beta-D-Glucosyl-2-hydroxycinnamate; Nicotianamine; (+)-Pinoresinol; cis-2-Hydroxycinnamate; cis-beta-D-Glucosyl-2-hydroxycinnamate; Coumarin; Zeaxanthin; Dronabinol; Cannabidiol; Gramine; Hordatine A; Hordatine B; Crocetin; Crocin; beta-Amyrin; Echinocystic acid; Ginsenoside Rg1; Quillaic acid; Angelicin; Esculetin; Fraxetin; Marmesin; Psoralen; Scoparone; Umbelliferone; Deoxypodophyllotoxin; Dihydroanhydropodorhizol; Lariciresinol; Matairesinol; Cannabidiolic acid; Podophyllotoxin; 3-Hydroxyindolin-2-one; Indolin-2-one; 2'-Deoxymugineic acid; 3''-Deamino-3''-oxonicotianamine; Mugineic acid; 3-Epihydroxymugineic acid; 3-Epihydroxy-2'-deoxymugineic acid; HBOA; DIBOA; DIBOA-glucoside; Picrocrocin; Safranal; Oleanolic acid; trans-Crocetin (beta-D-glucosyl) (beta-D-gentibiosyl) ester; TRIBOA-glucoside; Isoscopoletin; Osthenol; Demethylsuberosin; Secoisolariciresinol; Feruloylagmatine; (+)-Columbianetin; Crocetin dialdehyde; (3S)-3-Hydroxycyclocitral; Dammarenediol-II; beta-D-Glucosyl crocetin; Bis(beta-D-glucosyl) crocetin; beta-D-Gentiobiosyl crocetin; Cannabigerolate; 3,5,7-Trioxododecanoyl-CoA; 2,4-Dihydroxy-6-pentylbenzoate; (-)-Lariciresinol; (-)-Pinoresinol; (+)-Secoisolariciresinol; Ginsenoside Rb1; Protopanaxadiol; Protopanaxatriol; Ginsenoside Rd; Ginsenoside Rg3; Ginsenoside F2; Ginsenoside F1; beta-Citraurin; Bursehernin; (-)-5'-Demethylyatein; Pluviatolide; 6-Hydroxyferuloyl-CoA; 3-(Aminomethyl)indole; (1H-Indol-3-yl)-N-methylmethanamine; Delta9-Tetrahydrocannabinolate; Sideretin; 2,4-Dihydroxycinnamoyl-CoA; Ginsenoside C-K; (20S)-Ginsenoside Rh2; Ginsenoside Rh1; Bergamottin; Epoxybergamottin; 6',7'-Dihydroxybergamottin; 3,5-Dehydroshikimate; 5,8-Dihydroxypsoralen; 8-Hydroxybergapten; 6,7,8-Trihydroxycoumarin; Quillaic acid 3-O-beta-D-glucuronide; Quillaic acid 3-O-beta-D-galactosyl-1,2-beta-D-glucuronide; Quillaic acid 3-O-beta-D-xylosyl-1,3-(beta-D-galactosyl-1,2)-beta-D-glucuronide; Quillaic acid 3-O-alpha-L-rhamnosyl-1,3-(beta-D-galactosyl-1,2)-beta-D-glucuronide; Quillaic acid 3-O-beta-D-xylosyl-1,3-(beta-D-galactosyl-1,2)-beta-D-glucuronide-28-O-beta-D-fucoside; Quillaic acid 3-O-alpha-L-rhamnosyl-1,3-(beta-D-galactosyl-1,2)-beta-D-glucuronide-28-O-beta-D-fucoside; Quillaic acid 3-O-beta-D-xylosyl-1,3-(beta-D-galactosyl-1,2)-beta-D-glucuronide-28-O-alpha-L-rhamnosyl-1,2-beta-D-fucoside; Quillaic acid 3-O-alpha-L-rhamnosyl-1,3-(beta-D-galactosyl-1,2)-beta-D-glucuronide-28-O-alpha-L-rhamnosyl-1,2-beta-D-fucoside; Quillaic acid 3-O-beta-D-xylosyl-1,3-(beta-D-galactosyl-1,2)-beta-D-glucuronide-28-O-beta-D-xylosyl-1,4-alpha-L-rhamnosyl-1,2-beta-D-fucoside; Quillaic acid 3-O-alpha-L-rhamnosyl-1,3-(beta-D-galactosyl-1,2)-beta-D-glucuronide-28-O-beta-D-xylosyl-1,4-alpha-L-rhamnosyl-1,2-beta-D-fucoside; Quillaic acid 3-O-beta-D-xylosyl-1,3-(beta-D-galactosyl-1,2)-beta-D-glucuronide-28-O-beta-D-xylosyl-1,3-beta-D-xylosyl-1,4-alpha-L-rhamnosyl-1,2-beta-D-fucoside; Quillaic acid 3-O-alpha-L-rhamnosyl-1,3-(beta-D-galactosyl-1,2)-beta-D-glucuronide-28-O-beta-D-xylosyl-1,3-beta-D-xylosyl-1,4-alpha-L-rhamnosyl-1,2-beta-D-fucoside; Quillaic acid 3-O-beta-D-xylosyl-1,3-(beta-D-galactosyl-1,2)-beta-D-glucuronide-28-O-beta-D-apiosyl-1,3-beta-D-xylosyl-1,4-alpha-L-rhamnosyl-1,2-beta-D-fucoside; Quillaic acid 3-O-alpha-L-rhamnosyl-1,3-(beta-D-galactosyl-1,2)-beta-D-glucuronide-28-O-beta-D-apiosyl-1,3-beta-D-xylosyl-1,4-alpha-L-rhamnosyl-1,2-beta-D-fucoside; Quillaic acid 3-O-beta-D-xylosyl-1,3-(beta-D-galactosyl-1,2)-beta-D-glucuronide 28-O-beta-D-apiosyl-1,3-beta-D-xylosyl-1,4-(beta-D-glucosyl-1,3)-alpha-L-rhamnosyl-1,2-(alpha-L-rhamnosyl-1,3)-4-O-acetyl-beta-D-fucoside

## Related pathways
Glycolysis / Gluconeogenesis; Citrate cycle (TCA cycle); Cysteine and methionine metabolism; Phenylalanine, tyrosine and tryptophan biosynthesis; Terpenoid backbone biosynthesis
